Organism: Mucilaginibacter limnophilus. Proteins placed by automatic annotation (unreviewed entries).

Other members. Genes: EOD41_18015 (A0A437MKY3)

Pathway: UDP-alpha-D-xylose biosynthesis (nucleotide-sugar biosynthesis) in Mucilaginibacter limnophilus.
